Pathway: Folate biosynthesis - Poecilia mexicana (shortfin molly)
KEGG pathway pmei00790
Organism: Poecilia mexicana (shortfin molly) (Eukaryotes > Animals > Fishes > other Teleostei)
Genes are placed on KEGG's reference pathway by orthology. The organism may not use every step.
Class: Metabolism > Metabolism of cofactors and vitamins

## Tetrahydrobiopterin biosynthesis, GTP => BH4 (module M00842, complete in this genome)
(1) GTP => Formamidopyrimidine nucleoside triphosphate. GTP + H2O <=> Formamidopyrimidine nucleoside triphosphate (R00428, EC 3.5.4.16). Catalysed by GTP cyclohydrolase IA: gch2 (106904253), gch1 (106934146).
(2) Formamidopyrimidine nucleoside triphosphate => 2,5-Diaminopyrimidine nucleoside triphosphate. Formamidopyrimidine nucleoside triphosphate + H2O <=> 2,5-Diaminopyrimidine nucleoside triphosphate + Formate (R05046, EC 3.5.4.16). Catalysed by GTP cyclohydrolase IA: gch2, gch1.
(3) 2,5-Diaminopyrimidine nucleoside triphosphate <=> 2,5-Diamino-6-(5'-triphosphoryl-3',4'-trihydroxy-2'-oxopentyl)-amino-4-oxopyrimidine (R05048, EC 3.5.4.16). Catalysed by GTP cyclohydrolase IA: gch2, gch1.
(4) 2,5-Diamino-6-(5'-triphosphoryl-3',4'-trihydroxy-2'-oxopentyl)-amino-4-oxopyrimidine => 7,8-Dihydroneopterin 3'-triphosphate. 7,8-Dihydroneopterin 3'-triphosphate + H2O <=> 2,5-Diamino-6-(5'-triphosphoryl-3',4'-trihydroxy-2'-oxopentyl)-amino-4-oxopyrimidine (R04639, EC 3.5.4.16). Catalysed by GTP cyclohydrolase IA: gch2, gch1.
(5) 7,8-Dihydroneopterin 3'-triphosphate => 6-Pyruvoyltetrahydropterin. 7,8-Dihydroneopterin 3'-triphosphate <=> 6-Pyruvoyltetrahydropterin + Triphosphate (R04286, EC 4.2.3.12). Catalysed by 6-pyruvoyltetrahydropterin/6-carboxytetrahydropterin synthase: pts (106924847).
(6) 6-Pyruvoyltetrahydropterin => Tetrahydrobiopterin. Tetrahydrobiopterin + 2 NADP+ <=> 6-Pyruvoyltetrahydropterin + 2 NADPH + 2 H+ (R08208, EC 1.1.1.153). Catalysed by sepiapterin reductase: spra (106927051).

## Molybdenum cofactor biosynthesis, GTP => molybdenum cofactor (module M00880, complete in this genome)
(1) GTP => (8S)-3',8-Cyclo-7,8-dihydroguanosine 5'-triphosphate. GTP + S-Adenosyl-L-methionine + Reduced acceptor <=> (8S)-3',8-Cyclo-7,8-dihydroguanosine 5'-triphosphate + 5'-Deoxyadenosine + L-Methionine + Acceptor (R09394, EC 4.1.99.22). Catalysed by GTP 3',8-cyclase / cyclic pyranopterin monophosphate synthase: mocs1 (106921213).
(2) (8S)-3',8-Cyclo-7,8-dihydroguanosine 5'-triphosphate => Precursor Z. (8S)-3',8-Cyclo-7,8-dihydroguanosine 5'-triphosphate + H2O <=> Precursor Z + Diphosphate (R11372, EC 4.6.1.17). Catalysed by GTP 3',8-cyclase / cyclic pyranopterin monophosphate synthase: mocs1.
(3) Precursor Z => Molybdopterin. Precursor Z + 2 Thiocarboxy-[sulfur-carrier protein] <=> Molybdopterin + 2 Sulfur-carrier protein (R09395, EC 2.8.1.12). Catalysed by molybdopterin synthase catalytic subunit: mocs2 (106909115).
(4) Molybdopterin => Adenylated molybdopterin. ATP + Molybdopterin <=> Diphosphate + Adenylated molybdopterin (R09726, EC 2.7.7.75). Catalysed by gephyrin: gphna (106910619), gphnb (106926833).
(5) Adenylated molybdopterin => Molybdoenzyme molybdenum cofactor. Adenylated molybdopterin + Molybdate <=> Molybdoenzyme molybdenum cofactor + AMP + H2O (R09735, EC 2.10.1.1). Catalysed by gephyrin: gphna, gphnb.

## Tetrahydrofolate biosynthesis, GTP => THF (module M00126, partly present)
(1) GTP => Formamidopyrimidine nucleoside triphosphate. Reaction R00428 (gch2, gch1), as in step 1 of module M00842.
(2) Formamidopyrimidine nucleoside triphosphate => 2,5-Diaminopyrimidine nucleoside triphosphate. Reaction R05046 (gch2, gch1), as in step 2 of module M00842.
(3) 2,5-Diaminopyrimidine nucleoside triphosphate => 2,5-Diamino-6-(5'-triphosphoryl-3',4'-trihydroxy-2'-oxopentyl)-amino-4-oxopyrimidine. Reaction R05048 (gch2, gch1), as in step 3 of module M00842.
(4) 2,5-Diamino-6-(5'-triphosphoryl-3',4'-trihydroxy-2'-oxopentyl)-amino-4-oxopyrimidine => 7,8-Dihydroneopterin 3'-triphosphate. Reaction R04639 (gch2, gch1), as in step 4 of module M00842.
(5) 7,8-Dihydroneopterin 3'-triphosphate => Dihydroneopterin phosphate. Reaction R04638. No gene is listed for this step.
(6) Dihydroneopterin phosphate => 7,8-Dihydroneopterin. Reaction R04621. No gene is listed for this step.
- Alternative to steps 5-6: 7,8-Dihydroneopterin 3'-triphosphate => 7,8-Dihydroneopterin. 7,8-Dihydroneopterin 3'-triphosphate + 3 H2O <=> 7,8-Dihydroneopterin + 3 Orthophosphate (R04620, EC 3.1.3.1). Catalysed by alkaline phosphatase: alp3 (106920616), alpl (106930030), alpi.2 (106932653), alpi.1 (106932659).
(7) 7,8-Dihydroneopterin => 6-(Hydroxymethyl)-7,8-dihydropterin. Reaction R03504. No gene is listed for this step.
(8) 6-(Hydroxymethyl)-7,8-dihydropterin => 6-Hydroxymethyl-7,8-dihydropterin diphosphate. Reaction R03503. No gene is listed for this step.
(9) From the product of step 7: 6-(Hydroxymethyl)-7,8-dihydropterin => Dihydropteroate. Reaction R03066. No gene is listed for this step.
(10) From the product of step 8: 6-Hydroxymethyl-7,8-dihydropterin diphosphate => Dihydropteroate. Reaction R03067. No gene is listed for this step.
(11) Dihydropteroate => Dihydrofolate. ATP + Dihydropteroate + L-Glutamate <=> ADP + Orthophosphate + Dihydrofolate (R02237, EC 6.3.2.17). Catalysed by folylpolyglutamate synthase: fpgs (106924597).
(12) Dihydrofolate <=> Tetrahydrofolate. Tetrahydrofolate + NAD+ <=> Dihydrofolate + NADH + H+ (R00936, EC 1.5.1.3). Catalysed by dihydrofolate reductase: dhfr (106910275), 106926176. Alternatively: Tetrahydrofolate + NADP+ <=> Dihydrofolate + NADPH + H+ (R00939, EC 1.5.1.3). Catalysed by dihydrofolate reductase: dhfr, 106926176.

## Further reactions
- 7,8-Dihydroneopterin 3'-triphosphate => 6-Carboxy-5,6,7,8-tetrahydropterin. 7,8-Dihydroneopterin 3'-triphosphate + H2O <=> 6-Carboxy-5,6,7,8-tetrahydropterin + Acetaldehyde + Triphosphate (R09959, EC 4.1.2.50). Catalysed by 6-pyruvoyltetrahydropterin/6-carboxytetrahydropterin synthase: pts.
- Dihydrofolate <=> Folate. Dihydrofolate + NAD+ <=> Folate + NADH + H+ (R02235, EC 1.5.1.3). Catalysed by dihydrofolate reductase: dhfr, 106926176.
- Folate => Tetrahydrofolate. Tetrahydrofolate + 2 NAD+ <=> Folate + 2 NADH + 2 H+ (R00937, EC 1.5.1.3). Catalysed by dihydrofolate reductase: dhfr, 106926176.
- Tetrahydrofolate <=> THF-L-glutamate. ATP + Tetrahydrofolate + L-Glutamate <=> ADP + Orthophosphate + THF-L-glutamate (R00942, EC 6.3.2.17). Catalysed by folylpolyglutamate synthase: fpgs.
- Folate => Tetrahydrofolate. Tetrahydrofolate + 2 NADP+ <=> Folate + 2 NADPH + 2 H+ (R00940, EC 1.5.1.3). Catalysed by dihydrofolate reductase: dhfr, 106926176.
- Dihydrofolate <=> Folate. Dihydrofolate + NADP+ <=> Folate + NADPH + H+ (R02236, EC 1.5.1.3). Catalysed by dihydrofolate reductase: dhfr, 106926176.
- 6-Pyruvoyltetrahydropterin => 6-Lactoyl-5,6,7,8-tetrahydropterin. 6-Lactoyl-5,6,7,8-tetrahydropterin + NADP+ <=> 6-Pyruvoyltetrahydropterin + NADPH + H+ (R04285, EC 1.1.1.184, 1.1.1.21). Catalysed by aldehyde reductase: 106905517; carbonyl reductase 1: cbr1 (106908896).
- 6-Lactoyl-5,6,7,8-tetrahydropterin => Tetrahydrobiopterin. Tetrahydrobiopterin + NADP+ <=> 6-Lactoyl-5,6,7,8-tetrahydropterin + NADPH + H+ (R01813, EC 1.1.1.153). Catalysed by sepiapterin reductase: spra.
- Tetrahydrobiopterin => 4a-Hydroxytetrahydrobiopterin. L-Phenylalanine + Tetrahydrobiopterin + Oxygen <=> L-Tyrosine + 4a-Hydroxytetrahydrobiopterin (R07211, EC 1.14.16.1). Catalysed by phenylalanine-4-hydroxylase: pah (106925438).
- 4a-Hydroxytetrahydrobiopterin => Dihydrobiopterin. 4a-Hydroxytetrahydrobiopterin <=> Dihydrobiopterin + H2O (R04734, EC 4.2.1.96). Catalysed by 4a-hydroxytetrahydrobiopterin dehydratase: pcbd1 (106930452), 106931910.
- Dihydrobiopterin <=> Tetrahydrobiopterin. Dihydrobiopterin + NADH + H+ <=> Tetrahydrobiopterin + NAD+ (R01793, EC 1.5.1.34). Catalysed by dihydropteridine reductase: qdpra (106929616).
- Tetrahydrobiopterin => 4a-Hydroxytetrahydrobiopterin. L-Tyrosine + Tetrahydrobiopterin + Oxygen <=> 3,4-Dihydroxy-L-phenylalanine + 4a-Hydroxytetrahydrobiopterin (R07212, EC 1.14.16.2). Catalysed by tyrosine 3-monooxygenase: th (106905257), th2 (106925437).
- Tetrahydrobiopterin => 4a-Hydroxytetrahydrobiopterin. L-Tryptophan + Tetrahydrobiopterin + Oxygen <=> 5-Hydroxy-L-tryptophan + 4a-Hydroxytetrahydrobiopterin (R07213, EC 1.14.16.4). Catalysed by tryptophan 5-monooxygenase: tph2 (106905963), 106925763, tph1a (106933112).
- Dihydrobiopterin <=> Tetrahydrobiopterin. Dihydrobiopterin + NADPH + H+ <=> Tetrahydrobiopterin + NADP+ (R01794, EC 1.5.1.34). Catalysed by dihydropteridine reductase: qdpra.
- 7,8-Dihydrobiopterin => Tetrahydrobiopterin. Tetrahydrobiopterin + NADP+ <=> 7,8-Dihydrobiopterin + NADPH + H+ (R11765, EC 1.5.1.3). Catalysed by dihydrofolate reductase: dhfr, 106926176.
- Sepiapterin => 7,8-Dihydrobiopterin. 7,8-Dihydrobiopterin + NADP+ <=> Sepiapterin + NADPH + H+ (R02975, EC 1.1.1.153, 1.1.1.184). Catalysed by sepiapterin reductase: spra; carbonyl reductase 1: cbr1.
- 6-Pyruvoyltetrahydropterin => 6-(1'-Hydroxy-2'-oxopropyl)-tetrahydropterin. 6-(1'-Hydroxy-2'-oxopropyl)-tetrahydropterin + NADP+ <=> 6-Pyruvoyltetrahydropterin + NADPH + H+ (R11763, EC 1.1.1.153). Catalysed by sepiapterin reductase: spra.
- 6-(1'-Hydroxy-2'-oxopropyl)-tetrahydropterin => Tetrahydrobiopterin. Tetrahydrobiopterin + NADP+ <=> 6-(1'-Hydroxy-2'-oxopropyl)-tetrahydropterin + NADPH + H+ (R11764, EC 1.1.1.21). Catalysed by aldehyde reductase: 106905517.
- Molybdoenzyme molybdenum cofactor => Thio-molybdenum cofactor. Molybdoenzyme molybdenum cofactor + L-Cysteine + Reduced acceptor + H+ <=> Thio-molybdenum cofactor + L-Alanine + H2O + Acceptor (R11583, EC 2.8.1.9). Catalysed by molybdenum cofactor sulfurtransferase: mocos (106930743).
- THF-polyglutamate <=> THF-polyglutamate. ATP + THF-polyglutamate(n) + L-Glutamate <=> ADP + Orthophosphate + THF-polyglutamate(n+1) (R04241, EC 6.3.2.17). Catalysed by folylpolyglutamate synthase: fpgs.
- THF-polyglutamate => Tetrahydrofolate. THF-polyglutamate + (n-1) H2O <=> Tetrahydrofolate + (n-1) L-Glutamate (R04242, EC 3.4.19.9). Catalysed by gamma-glutamyl hydrolase: 106903532, gghl (106924708), ggh (106932146).

## Modules complete in this genome
- Tetrahydrobiopterin biosynthesis, GTP => BH4 (M00842)
- Molybdenum cofactor biosynthesis, GTP => molybdenum cofactor (M00880)
